Lipopolysaccharide Biosynthesis / Recycling in Mycobacterium senuense DSM 44999
Subsystem of EMBL GEMs Mycobacterium senuense DSM 44999, a genome-scale metabolic model of Mycobacterium senuense DSM 44999. It holds 4 reactions.
The model file names no subsystems; reactions are grouped by the subsystem or pathway that their identifiers have in BiGG, VMH, KEGG or MetaCyc, so a group may be only a fragment of its pathway.

1. Galactosyltransferase LPS O antigen biosynthesis
   Undecaprenyl phosphate + UDPgalactose → UMP + Undecaprenyl-diphosphate-galactose  (cytosol)

2. Rhamnosyl transferase LPS O antigen biosynthesis
   DTDP-L-rhamnose + Undecaprenyl-diphosphate-galactose → DTDP + H+ + Undecaprenyl-diphosphate-galactose-rhamnose  (cytosol)

3. Mannosyl transferase LPS O antigen biosynthesis
   GDP-D-mannose + Undecaprenyl-diphosphate-galactose-rhamnose → GDP + H+ + Undecaprenyl-diphosphate-galactose-rhamnose-mannose  (cytosol)

4. Abequosyl transferase LPS O antigen biosynthesis
   Undecaprenyl-diphosphate-galactose-rhamnose-mannose + CDP-abequose → CDP + H+ + Undecaprenyl diphosphate galactose-rhamnose-mannose-abequose  (cytosol)